Cofactor and Prosthetic Group Biosynthesis in Lactobacillus wasatchensis WDC04
Subsystem of EMBL GEMs Lactobacillus wasatchensis WDC04, a genome-scale metabolic model of Lactobacillus wasatchensis WDC04. It holds 57 reactions and 41 genes.
The model file names no subsystems; reactions are grouped by the subsystem or pathway that their identifiers have in BiGG, VMH, KEGG or MetaCyc, so a group may be only a fragment of its pathway.

reaction | equation | compartment | EC | gene rule | PMID
4-amino-4-deoxychorismate synthase | Chorismate + L-Glutamine => 4-amino-4-deoxychorismate + L-Glutamate | cytosol | 2.6.1.85 | WP_044010360.1 and WP_044010361.1 | -
4-aminobenzoate synthase | 4-amino-4-deoxychorismate => 4-Aminobenzoate + H+ + Pyruvate | cytosol | 4.1.3.38 | WP_044010037.1 | -
Dihydropteroate synthase | 4-Aminobenzoate + 6-hydroxymethyl-dihydropterin pyrophosphate => Dihydropteroate + Diphosphate | cytosol | 2.5.1.15 | WP_044011405.1 | -
Dihydrofolate synthase | ATP + Dihydropteroate + L-Glutamate => ADP + 7,8-Dihydrofolate + H+ + Phosphate | cytosol | 6.3.2.17 | WP_044011405.1 or WP_052497842.1 or WP_082040879.1 | -
Dihydrofolate reductase | 7,8-Dihydrofolate + H+ + NADPH <=> NADP+ + 5,6,7,8-Tetrahydrofolate | cytosol | 1.5.1.3 | WP_044010812.1 or WP_044011116.1 | -
O-Phospho-4-hydroxy-L-threonine:2-oxoglutarate aminotransferase | L-Glutamate + 2-Oxo-3-hydroxy-4-phosphobutanoate <=> 2-Oxoglutarate + O-Phospho-4-hydroxy-L-threonine | cytosol | 2.6.1.52 | WP_044010167.1 | -
4-Hydroxy-L-threonine synthase | H2O + O-Phospho-4-hydroxy-L-threonine => 4-Hydroxy-L-threonine + Phosphate | cytosol | 4.2.3.1 | WP_044010161.1 | -
L-aspartate oxidase | L-Aspartate + Ubiquinone-8 => H+ + Iminoaspartate + Ubiquinol-8 | cytosol | - | - | -
Quinolinate synthase | Dihydroxyacetone phosphate + Iminoaspartate => 2 H2O + Phosphate + Quinolinate | cytosol | 2.5.1.72 | - | -
Nicotinate-nucleotide diphosphorylase (carboxylating) | 2 H+ + 5-Phospho-alpha-D-ribose 1-diphosphate + Quinolinate => CO2 + Nicotinate D-ribonucleotide + Diphosphate | cytosol | 2.4.2.19 | - | -
Erythrose 4-phosphate dehydrogenase | D-Erythrose 4-phosphate + H2O + NAD+ <=> 4-Phospho-D-erythronate + 2 H+ + NADH | cytosol | 1.2.1.72 | - | -
Erythronate 4-phosphate (4per) dehydrogenase | 4-Phospho-D-erythronate + NAD+ <=> H+ + NADH + 2-Oxo-3-hydroxy-4-phosphobutanoate | cytosol | 1.1.1.290 | - | -
Glutathione oxidoreductase | Oxidized glutathione + H+ + NADPH <=> 2 Reduced glutathione + NADP+ | cytosol | 1.8.1.7 | WP_044011212.1 | -
GTP cyclohydrolase I | GTP + H2O => 2-Amino-4-hydroxy-6-(erythro-1,2,3-trihydroxypropyl)dihydropteridine triphosphate + Formate + H+ | cytosol | 3.5.4.16 | WP_044011402.1 | -
Dihydroneopterin triphosphate pyrophosphatase | 2-Amino-4-hydroxy-6-(erythro-1,2,3-trihydroxypropyl)dihydropteridine triphosphate + H2O => Dihydroneopterin monophosphate + H+ + Diphosphate | cytosol | 3.6.1.67 | WP_044011128.1 | -
Dihydroneopterin monophosphate dephosphorylase | Dihydroneopterin monophosphate + H2O => Dihydroneopterin + Phosphate | cytosol | 3.6.1.- | WP_044011128.1 | -
Dihydroneopterin aldolase reversible | Dihydroneopterin <=> 6-hydroxymethyl dihydropterin + Glycolaldehyde | cytosol | 4.1.2.25 | - | -
6-hydroxymethyl-dihydropterin pyrophosphokinase | 6-hydroxymethyl dihydropterin + ATP => 6-hydroxymethyl-dihydropterin pyrophosphate + AMP + H+ | cytosol | 2.7.6.3 | WP_044011401.1 | -
GTP diphosphokinase | ATP + GTP => AMP + Guanosine 3'-diphosphate 5'-triphosphate + H+ | cytosol | 2.7.6.5 | WP_044010686.1 or WP_044011342.1 | -
Guanosine 3'-diphosphate 5'-triphosphate 3'-diphosphatase | Guanosine 3'-diphosphate 5'-triphosphate + H2O => GTP + Diphosphate | cytosol | 3.1.7.2 | - | -
Isochorismate synthase | Chorismate <=> Isochorismate | cytosol | 5.4.4.2 | - | -
Isopentenyl-diphosphate D-isomerase | Isopentenyl diphosphate <=> Dimethylallyl diphosphate | cytosol | 5.3.3.2 | WP_044010071.1 | -
Dimethylallyltranstransferase | Dimethylallyl diphosphate + Isopentenyl diphosphate => Geranyl diphosphate + Diphosphate | cytosol | 2.5.1.1 | WP_044010720.1 | -
Geranyltranstransferase | Geranyl diphosphate + Isopentenyl diphosphate => Farnesyl diphosphate + Diphosphate | cytosol | 2.5.1.10 | WP_044010720.1 | -
Octaprenyl pyrophosphate synthase | Farnesyl diphosphate + 5 Isopentenyl diphosphate => All-trans-Octaprenyl diphosphate + 5 Diphosphate | cytosol | 2.5.1.90 | - | -
1,4-dihydroxy-2-naphthoate octaprenyltransferase | 1,4-Dihydroxy-2-naphthoate + H+ + All-trans-Octaprenyl diphosphate => 2-Demethylmenaquinol 8 + CO2 + Diphosphate | cytosol | 2.5.1.74 | - | -
S-adenosylmethione:2-demthylmenaquinole methyltransferase (menaquinone 8) | 2-Demethylmenaquinol 8 + S-Adenosyl-L-methionine => S-Adenosyl-L-homocysteine + H+ + Menaquinol 8 | cytosol | 2.1.1.163 | - | -
NAD diphosphatase | H2O + NAD+ => AMP + 2 H+ + NMN | cytosol | 3.6.1.9 | WP_044010550.1 or WP_044011308.1 | -
Nicotinamide-nucleotide adenylyltransferase | ATP + H+ + NMN => NAD+ + Diphosphate | cytosol | 2.7.7.18 | WP_044010020.1 | -
NAD kinase | ATP + NAD+ => ADP + H+ + NADP+ | cytosol | 2.7.1.23 | WP_044011341.1 | -
NAD nucleosidase | H2O + NAD+ => ADPribose + H+ + Nicotinamide | cytosol | 3.5.1.- | - | -
Nicotinamidase | H2O + Nicotinamide => Nicotinate + Ammonium | cytosol | 3.5.1.19 | WP_044010823.1 | -
NADP phosphatase | H2O + NADP+ => NAD+ + Phosphate | cytosol | 3.1.3.- | - | -
NAD synthase (nh3) | ATP + Deamino-NAD+ + Ammonium => AMP + H+ + NAD+ + Diphosphate | cytosol | 6.3.1.5 | WP_044010312.1 | -
Pantothenate kinase | ATP + (R)-Pantothenate => D-4'-Phosphopantothenate + ADP + H+ | cytosol | 2.7.1.33 | WP_044010038.1 or WP_044010937.1 | -
Phosphopantothenate-cysteine ligase | D-4'-Phosphopantothenate + CTP + L-Cysteine => N-((R)-4-Phosphopantothenoyl)-L-cysteine + CMP + H+ + Diphosphate | cytosol | 6.3.2.5 | WP_044010709.1 | -
Phosphopantothenoylcysteine decarboxylase | N-((R)-4-Phosphopantothenoyl)-L-cysteine + H+ => CO2 + Pantetheine 4'-phosphate | cytosol | 4.1.1.36 | WP_044010709.1 | -
Pantetheine-phosphate adenylyltransferase | ATP + H+ + Pantetheine 4'-phosphate => Dephospho-CoA + Diphosphate | cytosol | 2.7.7.3 | WP_044011376.1 | -
Dephospho-CoA kinase | ATP + Dephospho-CoA => ADP + CoA + H+ | cytosol | 2.7.1.24 | WP_044010011.1 | -
Riboflavin kinase | ATP + Riboflavin => ADP + FMN + H+ | cytosol | 2.7.1.26 | WP_044011415.1 | -
FMN adenylyltransferase | ATP + FMN + H+ => FAD + Diphosphate | cytosol | 2.7.7.2 | WP_044011415.1 | -
FMN reductase | FMN + H+ + NADH => Reduced FMN + NAD+ | cytosol | 1.5.1.42 | WP_044010464.1 | -
O-succinylbenzoate-CoA synthase | 2-Succinyl-6-hydroxy-2,4-cyclohexadiene-1-carboxylate => H2O + O-Succinylbenzoate | cytosol | 4.2.1.113 | - | -
O-succinylbenzoate-CoA ligase | ATP + CoA + O-Succinylbenzoate => AMP + Diphosphate + O-Succinylbenzoyl-CoA | cytosol | 6.2.1.26 | WP_044011205.1 | -
Naphthoate synthase | O-Succinylbenzoyl-CoA => CoA + 1,4-Dihydroxy-2-naphthoate | cytosol | 4.1.3.36 | - | -
Thiamine kinase | ATP + Thiamin => ADP + H+ + Thiamin monophosphate | cytosol | 2.7.1.89 | - | -
Thiamine-phosphate kinase | ATP + Thiamin monophosphate => ADP + Thiamine diphosphate | cytosol | 2.7.4.16 | - | -
2-Methyl-4-amino-5-hydroxymethylpyrimidine diphosphatase | 2-Methyl-4-amino-5-hydroxymethylpyrimidine diphosphate + H2O => 4-Amino-2-methyl-5-phosphomethylpyrimidine + H+ + Phosphate | cytosol | - | WP_044009961.1 or WP_044010782.1 | -
Phosphomethylpyrimidine kinase | 4-Amino-2-methyl-5-phosphomethylpyrimidine + ATP => 2-Methyl-4-amino-5-hydroxymethylpyrimidine diphosphate + ADP | cytosol | 2.7.4.7 | WP_044010236.1 or WP_044011254.1 | -
D-alanine transaminase | D-Alanine + Pyridoxal 5'-phosphate => Pyridoxamine 5'-phosphate + Pyruvate | cytosol | - | WP_044009927.1 | -
Hypothetical enyme | H2O + Pyridoxamine 5'-phosphate => Phosphate + Pyridoxamine | cytosol | 3.1.3.74 | WP_044011275.1 | -
Pyridoxamine kinase | ATP + Pyridoxamine => ADP + H+ + Pyridoxamine 5'-phosphate | cytosol | 2.7.1.35 | - | -
Pyridoxamine 5'-phosphate oxidase | H2O + O2 + Pyridoxamine 5'-phosphate => Hydrogen peroxide + Ammonium + Pyridoxal 5'-phosphate | cytosol | 1.4.3.5 | WP_044010254.1 | -
Alanine transaminase | L-Alanine + Pyridoxal 5'-phosphate => Pyridoxamine 5'-phosphate + Pyruvate | cytosol | - | WP_044009927.1 | -
Pyridoxine 5'-phosphate oxidase | O2 + Pyridoxine 5'-phosphate => Hydrogen peroxide + Pyridoxal 5'-phosphate | cytosol | 1.4.3.5 | WP_044010254.1 | -
Pyridoxine 5-phosphate phosphatase | H2O + Pyridoxine 5'-phosphate => Phosphate + Pyridoxine | cytosol | 3.1.3.74 | WP_044010069.1 or WP_044011275.1 or WP_044011526.1 | -
Pyridoxine kinase | ATP + Pyridoxine => ADP + H+ + Pyridoxine 5'-phosphate | cytosol | 2.7.1.35 | - | -